L-phenylalanine biosynthesis in Breoghania corrubedonensis

Class: Amino-acid biosynthesis. Proteins placed by automatic annotation (unreviewed entries).

Sub-pathway: phenylpyruvate from prephenate
Step 1 of 1: prephenate dehydratase (EC 4.2.1.51). Genes: C8N35_101606 (A0A2T5VFN2), C8N35_101869 (A0A2T5VGD6)
  prephenate + H(+) = 3-phenylpyruvate + CO2 + H2O [RHEA:21648]
